# Polyketide sugar unit biosynthesis - Neisseria flavescens
KEGG pathway nfv00523
Organism: Neisseria flavescens (Prokaryotes > Bacteria > Betaproteobacteria > Neisseria)
The steps and any description are KEGG's general ones. This genome's genes are matched to them by orthology.
Class: Metabolism > Metabolism of terpenoids and polyketides

dTDP-L-Rha biosynthesis, Glc-1P => dTDP-L-Rha (module M00793, complete in this genome):
(1) D-Glucose 1-phosphate => dTDP-glucose. dTTP + D-Glucose 1-phosphate <=> Diphosphate + dTDP-glucose (R02328, EC 2.7.7.24). Catalysed by glucose-1-phosphate thymidylyltransferase: rfbA (FAH67_08985).
(2) dTDP-glucose => dTDP-4-oxo-6-deoxy-D-glucose. dTDP-glucose <=> dTDP-4-oxo-6-deoxy-D-glucose + H2O (R06513, EC 4.2.1.46). Catalysed by dTDP-glucose 4,6-dehydratase: rfbB (FAH67_08990).
(3) dTDP-4-oxo-6-deoxy-D-glucose <=> dTDP-4-dehydro-beta-L-rhamnose (R06514, EC 5.1.3.13). Catalysed by dTDP-4-dehydrorhamnose 3,5-epimerase: rfbC (FAH67_08980).
(4) dTDP-4-dehydro-beta-L-rhamnose => dTDP-L-rhamnose. dTDP-L-rhamnose + NADP+ <=> dTDP-4-dehydro-beta-L-rhamnose + NADPH + H+ (R02777, EC 1.1.1.133). Catalysed by dTDP-4-dehydrorhamnose reductase: rfbD (FAH67_04660).

Modules complete in this genome:
* dTDP-L-Rha biosynthesis, Glc-1P => dTDP-L-Rha (M00793)
